RNA processing > pre-mRNA splicing > U2-type-intron-specific major spliceosome > U2 small nuclear ribonucleoprotein particle (snRNP) > snRNP-associated protein (SR140)
Dioscorea dumetorum, MapMan bin assignment (PLAZA 5.0)

Identifier: 16.2.1.2.10
Parent bin: RNA processing > pre-mRNA splicing > U2-type-intron-specific major spliceosome > U2 small nuclear ribonucleoprotein particle (snRNP)

Genes assigned to this bin (4):
- DDU170G0045
- DDU430G0061
- DDU506G0305
- DDU845G0029
